A KEGG organism pathway
Organism: Lysinibacillus agricola (Prokaryotes > Bacteria > Bacilli > Lysinibacillus)
Projected from a reference pathway through KEGG orthologs, so not all of it need apply to this organism.

[Reaction sequence 1 (genes listed for only part of it)]
1. L-Leucine <=> 4-Methyl-2-oxopentanoate. Reaction R01090. No gene is listed for this step.
2. 4-Methyl-2-oxopentanoate + Enzyme N6-(lipoyl)lysine => [Dihydrolipoyllysine-residue (2-methylpropanoyl)transferase] S-(3-methylbutanoyl)dihydrolipoyllysine. 4-Methyl-2-oxopentanoate + Thiamin diphosphate <=> 3-Methyl-1-hydroxybutyl-ThPP + CO2 (R07601, EC 1.2.4.4). Catalysed by 2-oxoisovalerate dehydrogenase E1 component subunit alpha: FJQ98_17950; 2-oxoisovalerate dehydrogenase E1 component subunit beta: FJQ98_17945. Then: 3-Methyl-1-hydroxybutyl-ThPP + Enzyme N6-(lipoyl)lysine <=> [Dihydrolipoyllysine-residue (2-methylpropanoyl)transferase] S-(3-methylbutanoyl)dihydrolipoyllysine + Thiamin diphosphate (R07602, EC 1.2.4.4). Catalysed by 2-oxoisovalerate dehydrogenase E1 component subunit alpha: FJQ98_17950; 2-oxoisovalerate dehydrogenase E1 component subunit beta: FJQ98_17945.
3. [Dihydrolipoyllysine-residue (2-methylpropanoyl)transferase] S-(3-methylbutanoyl)dihydrolipoyllysine => 3-Methylbutanoyl-CoA + Enzyme N6-(dihydrolipoyl)lysine. 3-Methylbutanoyl-CoA + Enzyme N6-(dihydrolipoyl)lysine <=> CoA + [Dihydrolipoyllysine-residue (2-methylpropanoyl)transferase] S-(3-methylbutanoyl)dihydrolipoyllysine (R04097, EC 2.3.1.168). Catalysed by 2-oxoisovalerate dehydrogenase E2 component (dihydrolipoyl transacylase): FJQ98_17940.
4. Enzyme N6-(dihydrolipoyl)lysine => Enzyme N6-(lipoyl)lysine. Enzyme N6-(dihydrolipoyl)lysine + NAD+ <=> Enzyme N6-(lipoyl)lysine + NADH + H+ (R07618, EC 1.8.1.4). Catalysed by dihydrolipoyl dehydrogenase: lpdA (FJQ98_04800), lpdA (FJQ98_05215), lpdA (FJQ98_12510), lpdA (FJQ98_17960), lpdA (FJQ98_26130).
5. From the product of step 3: 3-Methylbutanoyl-CoA => 3-Methylcrotonyl-CoA. 3-Methylbutanoyl-CoA + FAD <=> 3-Methylcrotonyl-CoA + FADH2 (R04095, EC 1.3.8.7). Catalysed by acyl-CoA dehydrogenase: FJQ98_07475, FJQ98_14880, FJQ98_02165.
6. 3-Methylcrotonyl-CoA => 3-Methylglutaconyl-CoA. Reaction R04138. No gene is listed for this step.
7. 3-Methylglutaconyl-CoA <=> (S)-3-Hydroxy-3-methylglutaryl-CoA. Reaction R02085. No gene is listed for this step.
8. (S)-3-Hydroxy-3-methylglutaryl-CoA => Acetoacetate. (S)-3-Hydroxy-3-methylglutaryl-CoA <=> Acetyl-CoA + Acetoacetate (R01360, EC 4.1.3.4). Catalysed by hydroxymethylglutaryl-CoA lyase: FJQ98_02670.

[Reaction sequence 2]
1. Propanoyl-CoA => (S)-Methylmalonyl-CoA. ATP + Propanoyl-CoA + HCO3- <=> ADP + Orthophosphate + (S)-Methylmalonyl-CoA (R01859, EC 6.4.1.3). Catalysed by propionyl-CoA carboxylase beta subunit: FJQ98_17895.
2. (S)-Methylmalonyl-CoA <=> (R)-Methylmalonyl-CoA. (R)-Methylmalonyl-CoA <=> (S)-Methylmalonyl-CoA (R02765, EC 5.1.99.1). Catalysed by methylmalonyl-CoA/ethylmalonyl-CoA epimerase: mce (FJQ98_17900).
3. (R)-Methylmalonyl-CoA <=> Succinyl-CoA (R00833, EC 5.4.99.2). Catalysed by methylmalonyl-CoA mutase: scpA (FJQ98_17930), FJQ98_17935.

[Further reactions]
* L-Leucine <=> 4-Methyl-2-oxopentanoate. L-Leucine + H2O + NAD+ <=> 4-Methyl-2-oxopentanoate + Ammonia + NADH + H+ (R01088, EC 1.4.1.9). Catalysed by leucine dehydrogenase: FJQ98_17965.
* 3-Methyl-2-oxobutanoic acid + Thiamin diphosphate => 2-Methyl-1-hydroxypropyl-ThPP. 3-Methyl-2-oxobutanoic acid + Thiamin diphosphate <=> 2-Methyl-1-hydroxypropyl-ThPP + CO2 (R07599, EC 1.2.4.4). Catalysed by 2-oxoisovalerate dehydrogenase E1 component subunit alpha: FJQ98_17950; 2-oxoisovalerate dehydrogenase E1 component subunit beta: FJQ98_17945.
* 2-Methyl-1-hydroxypropyl-ThPP + Enzyme N6-(lipoyl)lysine <=> [Dihydrolipoyllysine-residue (2-methylpropanoyl)transferase] S-(2-methylpropanoyl)dihydrolipoyllysine + Thiamin diphosphate (R07600, EC 1.2.4.4). Catalysed by 2-oxoisovalerate dehydrogenase E1 component subunit alpha: FJQ98_17950; 2-oxoisovalerate dehydrogenase E1 component subunit beta: FJQ98_17945.
* (S)-3-Methyl-2-oxopentanoic acid + Thiamin diphosphate => 2-Methyl-1-hydroxybutyl-ThPP. (S)-3-Methyl-2-oxopentanoic acid + Thiamin diphosphate <=> 2-Methyl-1-hydroxybutyl-ThPP + CO2 (R07603, EC 1.2.4.4). Catalysed by 2-oxoisovalerate dehydrogenase E1 component subunit alpha: FJQ98_17950; 2-oxoisovalerate dehydrogenase E1 component subunit beta: FJQ98_17945.
* Enzyme N6-(lipoyl)lysine + 2-Methyl-1-hydroxybutyl-ThPP => [Dihydrolipoyllysine-residue (2-methylpropanoyl)transferase] S-(2-methylbutanoyl)dihydrolipoyllysine + Thiamin diphosphate. 2-Methyl-1-hydroxybutyl-ThPP + Enzyme N6-(lipoyl)lysine <=> [Dihydrolipoyllysine-residue (2-methylpropanoyl)transferase] S-(2-methylbutanoyl)dihydrolipoyllysine + Thiamin diphosphate (R07604, EC 1.2.4.4). Catalysed by 2-oxoisovalerate dehydrogenase E1 component subunit alpha: FJQ98_17950; 2-oxoisovalerate dehydrogenase E1 component subunit beta: FJQ98_17945.
* [Dihydrolipoyllysine-residue (2-methylpropanoyl)transferase] S-(2-methylbutanoyl)dihydrolipoyllysine => (S)-2-Methylbutanoyl-CoA + Enzyme N6-(dihydrolipoyl)lysine. (S)-2-Methylbutanoyl-CoA + Enzyme N6-(dihydrolipoyl)lysine <=> CoA + [Dihydrolipoyllysine-residue (2-methylpropanoyl)transferase] S-(2-methylbutanoyl)dihydrolipoyllysine (R03174, EC 2.3.1.168). Catalysed by 2-oxoisovalerate dehydrogenase E2 component (dihydrolipoyl transacylase): FJQ98_17940.
* (S)-2-Methylbutanoyl-CoA => 2-Methylbut-2-enoyl-CoA. (S)-2-Methylbutanoyl-CoA + Acceptor <=> 2-Methylbut-2-enoyl-CoA + Reduced acceptor (R03172, EC 1.3.8.1, 1.3.8.7). Catalysed by butyryl-CoA dehydrogenase: FJQ98_03445; acyl-CoA dehydrogenase: FJQ98_07475, FJQ98_14880, FJQ98_02165.
* 2-Methylacetoacetyl-CoA => Propanoyl-CoA + Acetyl-CoA. Propanoyl-CoA + Acetyl-CoA <=> CoA + 2-Methylacetoacetyl-CoA (R00927, EC 2.3.1.16). Catalysed by acetyl-CoA acyltransferase: FJQ98_08430.
* Acetyl-CoA <=> Acetoacetyl-CoA. 2 Acetyl-CoA <=> CoA + Acetoacetyl-CoA (R00238, EC 2.3.1.16, 2.3.1.9). Catalysed by acetyl-CoA C-acetyltransferase: FJQ98_03430, FJQ98_07025; acetyl-CoA acyltransferase: FJQ98_08430.
* [Dihydrolipoyllysine-residue (2-methylpropanoyl)transferase] S-(2-methylpropanoyl)dihydrolipoyllysine => 2-Methylpropanoyl-CoA + Enzyme N6-(dihydrolipoyl)lysine. 2-Methylpropanoyl-CoA + Enzyme N6-(dihydrolipoyl)lysine <=> CoA + [Dihydrolipoyllysine-residue (2-methylpropanoyl)transferase] S-(2-methylpropanoyl)dihydrolipoyllysine (R02662, EC 2.3.1.168). Catalysed by 2-oxoisovalerate dehydrogenase E2 component (dihydrolipoyl transacylase): FJQ98_17940.
* 2-Methylpropanoyl-CoA => 2-Methylprop-2-enoyl-CoA. 2-Methylpropanoyl-CoA + Acceptor <=> 2-Methylprop-2-enoyl-CoA + Reduced acceptor (R02661, EC 1.3.8.1, 1.3.8.7). Catalysed by butyryl-CoA dehydrogenase: FJQ98_03445; acyl-CoA dehydrogenase: FJQ98_07475, FJQ98_14880, FJQ98_02165.
* (S)-3-Hydroxyisobutyrate <=> (S)-Methylmalonate semialdehyde. (S)-3-Hydroxyisobutyrate + NAD+ <=> (S)-Methylmalonate semialdehyde + NADH + H+ (R05066, EC 1.1.1.31). Catalysed by 3-hydroxyisobutyrate dehydrogenase: FJQ98_04895, FJQ98_04940.
* (S)-Methylmalonate semialdehyde => Methylmalonate. (S)-Methylmalonate semialdehyde + NAD+ + H2O <=> Methylmalonate + NADH + H+ (R03869, EC 1.2.1.3). Catalysed by aldehyde dehydrogenase (NAD+): FJQ98_09655, FJQ98_04820.
* Acetoacetate <=> Acetoacetyl-CoA. Succinyl-CoA + Acetoacetate <=> Succinate + Acetoacetyl-CoA (R00410, EC 2.8.3.5). Catalysed by 3-oxoacid CoA-transferase subunit A: FJQ98_01725; 3-oxoacid CoA-transferase subunit B: FJQ98_01730.
* L-Valine <=> 3-Methyl-2-oxobutanoic acid. L-Valine + H2O + NAD+ <=> 3-Methyl-2-oxobutanoic acid + Ammonia + NADH + H+ (R01434, EC 1.4.1.9). Catalysed by leucine dehydrogenase: FJQ98_17965.
* 2-Methyl-3-oxopropanoate => Propanoyl-CoA. 2-Methyl-3-oxopropanoate + CoA + NAD+ <=> Propanoyl-CoA + CO2 + NADH + H+ (R00922, EC 1.2.1.27). Catalysed by malonate-semialdehyde dehydrogenase (acetylating) / methylmalonate-semialdehyde dehydrogenase: FJQ98_03090, FJQ98_04945.

Name of this pathway: Valine, leucine and isoleucine degradation - Lysinibacillus agricola
KEGG pathway lagr00280
Class: Metabolism > Amino acid metabolism
